AMP biosynthesis via de novo pathway in Puccinia sorghi

Class: Purine metabolism. Proteins placed by automatic annotation (unreviewed entries).

Sub-pathway: AMP from IMP
Step 1 of 2: adenylosuccinate synthase (EC 6.3.4.4). Genes: purA (VP01_172g14, A0A0L6VFC8)
  IMP + L-aspartate + GTP = N(6)-(1,2-dicarboxyethyl)-AMP + GDP + phosphate + 2 H(+) [RHEA:15753]
Step 2 of 2: adenylosuccinate lyase (EC 4.3.2.2). Genes: purB (VP01_526g12, A0A0L6UKF0)
  N(6)-(1,2-dicarboxyethyl)-AMP = fumarate + AMP [RHEA:16853]
  (2S)-2-[5-amino-1-(5-phospho-beta-D-ribosyl)imidazole-4-carboxamido]succinate = 5-amino-1-(5-phospho-beta-D-ribosyl)imidazole-4-carboxamide + fumarate [RHEA:23920]
